A KEGG organism pathway
Organism: Methylovorus glucosotrophus (Prokaryotes > Bacteria > Betaproteobacteria > Methylovorus)
The steps and any description are KEGG's general ones. This genome's genes are matched to them by orthology.

Reactions:
  4-Aminobutanoate <=> Succinate semialdehyde. 4-Aminobutanoate + 2-Oxoglutarate <=> Succinate semialdehyde + L-Glutamate (R01648, EC 2.6.1.19). Catalysed by 4-aminobutyrate aminotransferase / (S)-3-amino-2-methylpropionate transaminase / 5-aminovalerate transaminase: Msip34_1203.
  Pyruvate => (S)-2-Acetolactate. (S)-2-Acetolactate + CO2 <=> 2 Pyruvate (R00226, EC 2.2.1.6). Catalysed by acetolactate synthase I/II/III large subunit: Msip34_0609; acetolactate synthase I/III small subunit: Msip34_0608.

This pathway is Butanoate metabolism - Methylovorus glucosotrophus.
KEGG pathway mei00650
Class: Metabolism > Carbohydrate metabolism
